# Protein modification > phosphorylation > CAMK protein kinase superfamily > PEP carboxylase kinase (PPCK)

Organism: Miscanthus sinensis
Source: MapMan bin assignment (PLAZA 5.0)

Genes assigned to this bin (5):
- Misin08G206600
- Misin12G149800
- Misin08G317900
- Misin07G533800
- Misin11G144500

Identifier: 18.4.5.7
Parent bin: Protein modification > phosphorylation > CAMK protein kinase superfamily
